A KEGG organism pathway
Organism: Moritella viscosa (Prokaryotes > Bacteria > other Gammaproteobacteria > Moritella)
Derived from the reference map by orthology, which does not show that the pathway is active here.

[Reaction sequence 1 (genes listed for only part of it)]
(1) Pyruvate => (R)-2-Methylmalate. Reaction R07399. No gene is listed for this step.
(2) (R)-2-Methylmalate <=> 2-Methylmaleate. (R)-2-Methylmalate <=> 2-Methylmaleate + H2O (R03896, EC 4.2.1.35). Catalysed by 3-isopropylmalate/(R)-2-methylmalate dehydratase large subunit: leuC (MVIS_2537); 3-isopropylmalate/(R)-2-methylmalate dehydratase small subunit: leuD (MVIS_2538).
(3) 2-Methylmaleate <=> D-erythro-3-Methylmalate. 2-Methylmaleate + H2O <=> D-erythro-3-Methylmalate (R03898, EC 4.2.1.35). Catalysed by 3-isopropylmalate/(R)-2-methylmalate dehydratase large subunit: leuC; 3-isopropylmalate/(R)-2-methylmalate dehydratase small subunit: leuD.
(4) D-erythro-3-Methylmalate <=> 2-Oxobutanoate. 2-Oxobutanoate + CO2 + NADH + H+ <=> D-erythro-3-Methylmalate + NAD+ (R00994, EC 1.1.1.85). Catalysed by 3-isopropylmalate dehydrogenase: leuB (MVIS_0557).

[Further reactions]
* Pyruvate => (S)-2-Acetolactate. (S)-2-Acetolactate + CO2 <=> 2 Pyruvate (R00226, EC 2.2.1.6). Catalysed by acetolactate synthase I/II/III large subunit: ilvI (MVIS_0562), ilvG (MVIS_4374); acetolactate synthase I/III small subunit: ilvH (MVIS_0563); acetolactate synthase II small subunit: ilvM (MVIS_4373).
* Itaconate <=> Itaconyl-CoA. ATP + Itaconate + CoA <=> ADP + Orthophosphate + Itaconyl-CoA (R02404, EC 6.2.1.5). Catalysed by succinyl-CoA synthetase alpha subunit: sucD (MVIS_1978); succinyl-CoA synthetase beta subunit: sucC (MVIS_1977).

This pathway is C5-Branched dibasic acid metabolism - Moritella viscosa.
KEGG pathway mvs00660
Class: Metabolism > Carbohydrate metabolism
